Glycine biosynthesis in Parazoarcus communis

Class: Amino-acid biosynthesis. Proteins placed by automatic annotation (unreviewed entries).

Sub-pathway: glycine from L-serine
Step 1 of 1: glycine hydroxymethyltransferase (EC 2.1.2.1). Genes: glyA (CEW83_20785, A0A2U8GUW4)
  (6R)-5,10-methylene-5,6,7,8-tetrahydrofolate + glycine + H2O = (6S)-5,6,7,8-tetrahydrofolate + L-serine [RHEA:15481]
